N(7)-methylguanine-tRNA biosynthesis in Vibrio nigripulchritudo

Class: tRNA modification. Proteins placed by automatic annotation (unreviewed entries).

Member: tRNA (guanine(46)-N(7))-methyltransferase (EC 2.1.1.33). Genes: trmB (VIBNI_A0047, U4K0W7)
  guanosine(46) in tRNA + S-adenosyl-L-methionine = N(7)-methylguanosine(46) in tRNA + S-adenosyl-L-homocysteine [RHEA:42708]
